Pathway: O-Antigen nucleotide sugar biosynthesis - Astyanax mexicanus (Mexican tetra)
KEGG pathway amex00541
Organism: Astyanax mexicanus (Mexican tetra) (Eukaryotes > Animals > Fishes > Characiformes)
Projected from a reference pathway through KEGG orthologs, so not all of it need apply to this organism.
Class: Metabolism > Glycan biosynthesis and metabolism

[CMP-Neu5Ac/Neu5Gc biosynthesis, animals, UDP-GlcNAc => CMP-Neu5Ac => CMP-Neu5Gc (module M00955, complete in this genome)]
(1) UDP-N-acetyl-alpha-D-glucosamine => N-Acetyl-D-mannosamine. UDP-N-acetyl-alpha-D-glucosamine + H2O <=> N-Acetyl-D-mannosamine + UDP (R00414, EC 3.2.1.183). Catalysed by bifunctional UDP-N-acetylglucosamine 2-epimerase / N-acetylmannosamine kinase: gne (103023045).
(2) N-Acetyl-D-mannosamine => N-Acetyl-D-mannosamine 6-phosphate. ATP + N-Acetyl-D-mannosamine <=> ADP + N-Acetyl-D-mannosamine 6-phosphate (R02705, EC 2.7.1.60). Catalysed by bifunctional UDP-N-acetylglucosamine 2-epimerase / N-acetylmannosamine kinase: gne.
(3) N-Acetyl-D-mannosamine 6-phosphate <=> N-Acetylneuraminate 9-phosphate. N-Acetylneuraminate 9-phosphate + Orthophosphate <=> N-Acetyl-D-mannosamine 6-phosphate + Phosphoenolpyruvate + H2O (R04435, EC 2.5.1.56, 2.5.1.57). Catalysed by sialic acid synthase: nansa (111195185), nansb (125798999).
(4) N-Acetylneuraminate 9-phosphate => N-Acetylneuraminate. N-Acetylneuraminate 9-phosphate + H2O <=> N-Acetylneuraminate + Orthophosphate (R01805, EC 3.1.3.29). Catalysed by N-acylneuraminate-9-phosphatase: 103036320.
(5) N-Acetylneuraminate <=> CMP-N-acetylneuraminate. CTP + N-Acetylneuraminate <=> Diphosphate + CMP-N-acetylneuraminate (R01117, EC 2.7.7.43). Catalysed by N-acylneuraminate/3-deoxy-D-glycero-D-galacto-nononate cytidylyltransferase: cmasa (103032957), cmasb (125798997).
(6) CMP-N-acetylneuraminate => CMP-N-glycoloylneuraminate. CMP-N-acetylneuraminate + 2 Ferrocytochrome b5 + Oxygen + 2 H+ <=> CMP-N-glycoloylneuraminate + 2 Ferricytochrome b5 + H2O (R01115, EC 1.14.18.2). Catalysed by CMP-N-acetylneuraminate monooxygenase: cmah (103035192).

[GDP-L-Fuc biosynthesis, GDP-Man => GDP-L-Fuc (module M01016, complete in this genome)]
(1) GDP-mannose => GDP-4-dehydro-6-deoxy-D-mannose. GDP-mannose <=> GDP-4-dehydro-6-deoxy-D-mannose + H2O (R00888, EC 4.2.1.47). Catalysed by GDPmannose 4,6-dehydratase: gmds (103034419).
(2) GDP-4-dehydro-6-deoxy-D-mannose => GDP-L-fucose. GDP-L-fucose + NADP+ <=> GDP-4-dehydro-6-deoxy-D-mannose + NADPH + H+ (R05692, EC 1.1.1.271). Catalysed by GDP-L-fucose synthase: 103023352, 103025264, 103029333, 103029654, 103038071.

[Further reactions]
- UDP-glucose => UDP-glucuronate. UDP-glucose + H2O + 2 NAD+ <=> UDP-glucuronate + 2 NADH + 2 H+ (R00286, EC 1.1.1.22). Catalysed by UDPglucose 6-dehydrogenase: ugdh (103044434).
- dTDP-glucose => dTDP-4-oxo-6-deoxy-D-glucose. dTDP-glucose <=> dTDP-4-oxo-6-deoxy-D-glucose + H2O (R06513, EC 4.2.1.46). Catalysed by dTDP-glucose 4,6-dehydratase: 103040525.
- D-Mannose 6-phosphate => 3-Deoxy-D-glycero-D-galacto-non-2-ulopyranosonate 9-phosphate. Phosphoenolpyruvate + D-Mannose 6-phosphate + H2O <=> 3-Deoxy-D-glycero-D-galacto-non-2-ulopyranosonate 9-phosphate + Orthophosphate (R11439, EC 2.5.1.132). Catalysed by sialic acid synthase: nansa, nansb.
- 3-Deoxy-D-glycero-D-galacto-non-2-ulopyranosonate => CMP-3-deoxy-D-glycero-D-galacto-non-2-ulopyranosonate. CTP + 3-Deoxy-D-glycero-D-galacto-non-2-ulopyranosonate <=> Diphosphate + CMP-3-deoxy-D-glycero-D-galacto-non-2-ulopyranosonate (R11441, EC 2.7.7.92). Catalysed by N-acylneuraminate/3-deoxy-D-glycero-D-galacto-nononate cytidylyltransferase: cmasa, cmasb.
- D-Mannose 1-phosphate <=> GDP-mannose. GTP + D-Mannose 1-phosphate <=> Diphosphate + GDP-mannose (R00885, EC 2.7.7.13). Catalysed by mannose-1-phosphate guanylyltransferase: gmppab (103030670), gmppb (103040139), gmppaa (111197341).
- Ferrocytochrome b5 + N-Acetylneuraminate => Ferricytochrome b5 + N-Glycoloyl-neuraminate. N-Acetylneuraminate + 2 Ferrocytochrome b5 + Oxygen + 2 H+ <=> N-Glycoloyl-neuraminate + 2 Ferricytochrome b5 + H2O (R01803, EC 1.14.18.2). Catalysed by CMP-N-acetylneuraminate monooxygenase: cmah.
- N-Glycoloyl-neuraminate <=> CMP-N-glycoloylneuraminate. CTP + N-Glycoloyl-neuraminate <=> Diphosphate + CMP-N-glycoloylneuraminate (R04215, EC 2.7.7.43). Catalysed by N-acylneuraminate/3-deoxy-D-glycero-D-galacto-nononate cytidylyltransferase: cmasa, cmasb.
- Ferricytochrome b5 => Ferrocytochrome b5. NADH + 2 Ferricytochrome b5 <=> NAD+ + 2 Ferrocytochrome b5 + H+ (R00100, EC 1.6.2.2). Catalysed by cytochrome-b5 reductase: 103021355, 103022560, 103045443, 103046158.
- N-Acetylneuraminate => N-Acetyl-D-mannosamine. N-Acetylneuraminate <=> N-Acetyl-D-mannosamine + Pyruvate (R01811, EC 4.1.3.3). Catalysed by N-acetylneuraminate lyase: npl (103030010).
- D-Glucose 1-phosphate <=> UDP-glucose. UTP + D-Glucose 1-phosphate <=> Diphosphate + UDP-glucose (R00289, EC 2.7.7.9). Catalysed by UTP--glucose-1-phosphate uridylyltransferase: ugp2b (103033287), ugp2a (103047763).
- N-Acetyl-alpha-D-glucosamine 1-phosphate => UDP-N-acetyl-alpha-D-glucosamine. UTP + N-Acetyl-alpha-D-glucosamine 1-phosphate <=> Diphosphate + UDP-N-acetyl-alpha-D-glucosamine (R00416, EC 2.7.7.23). Catalysed by UDP-N-acetylglucosamine/UDP-N-acetylgalactosamine diphosphorylase: uap1 (103036709), uap1l1 (103046386).

[Modules complete in this genome]
- CMP-Neu5Ac/Neu5Gc biosynthesis, animals, UDP-GlcNAc => CMP-Neu5Ac => CMP-Neu5Gc (M00955)
- GDP-L-Fuc biosynthesis, GDP-Man => GDP-L-Fuc (M01016)
